IMP biosynthesis via salvage pathway in Actinokineospora cianjurensis

Class: Purine metabolism. Proteins placed by automatic annotation (unreviewed entries).

Sub-pathway: IMP from hypoxanthine
Step 1 of 1: hypoxanthine phosphoribosyltransferase (EC 2.4.2.8). Genes: CLV68_0326 (A0A421B6E0)
  GMP + diphosphate = guanine + 5-phospho-alpha-D-ribose 1-diphosphate [RHEA:25424]
  IMP + diphosphate = hypoxanthine + 5-phospho-alpha-D-ribose 1-diphosphate [RHEA:17973]
